Organism: Sphingopyxis fribergensis. Proteins placed by automatic annotation (unreviewed entries).

Other members. Genes: acpP (SKP52_05540, A0A0A7PDJ5)

Pathway: KDO(2)-lipid A biosynthesis (glycolipid biosynthesis) in Sphingopyxis fribergensis.
